Alanine, aspartate and glutamate metabolism - Sulfuriroseicoccus oceanibius
KEGG pathway soa00250
Organism: Sulfuriroseicoccus oceanibius (Prokaryotes > Bacteria > Verrucomicrobiota > Sulfuriroseicoccus)
Genes are placed on KEGG's reference pathway by orthology. The organism may not use every step.
Class: Metabolism > Amino acid metabolism

Reactions
- L-Glutamate <=> Ammonia + 2-Oxoglutarate. L-Glutamate + NAD+ + H2O <=> 2-Oxoglutarate + Ammonia + NADH + H+ (R00243, EC 1.4.1.3). Catalysed by glutamate dehydrogenase (NAD(P)+): G3M56_000805.
- L-Glutamate <=> Ammonia + 2-Oxoglutarate. L-Glutamate + NADP+ + H2O <=> 2-Oxoglutarate + Ammonia + NADPH + H+ (R00248, EC 1.4.1.3, 1.4.1.4). Catalysed by glutamate dehydrogenase (NAD(P)+): G3M56_000805; glutamate dehydrogenase (NADP+): G3M56_001765.
- L-Glutamate => L-Glutamine. ATP + L-Glutamate + Ammonia <=> ADP + Orthophosphate + L-Glutamine (R00253, EC 6.3.1.2). Catalysed by glutamine synthetase: G3M56_009720.
- L-Glutamine => Ammonia + L-Glutamate. L-Glutamine + H2O <=> L-Glutamate + Ammonia (R00256, EC 3.5.1.2, 6.3.5.5). Catalysed by carbamoyl-phosphate synthase large subunit: carB (G3M56_001920); carbamoyl-phosphate synthase small subunit: carA (G3M56_010845); phosphoribosylformylglycinamidine synthase subunit PurQ / glutaminase: purQ (G3M56_009490).
- L-Glutamine => Carbamoyl phosphate. 2 ATP + L-Glutamine + HCO3- + H2O <=> 2 ADP + Orthophosphate + L-Glutamate + Carbamoyl phosphate (R00575, EC 6.3.5.5). Catalysed by carbamoyl-phosphate synthase large subunit: carB; carbamoyl-phosphate synthase small subunit: carA.
- L-Glutamine => 5-Phosphoribosylamine. 5-Phosphoribosylamine + Diphosphate + L-Glutamate <=> L-Glutamine + 5-Phospho-alpha-D-ribose 1-diphosphate + H2O (R01072, EC 2.4.2.14). Catalysed by amidophosphoribosyltransferase: G3M56_009480.
- (S)-1-Pyrroline-5-carboxylate <=> L-Glutamate. (S)-1-Pyrroline-5-carboxylate + NAD+ + 2 H2O <=> L-Glutamate + NADH + H+ (R00707, EC 1.2.1.88). Catalysed by RHH-type transcriptional regulator, proline utilization regulon repressor / proline dehydrogenase / delta 1-pyrroline-5-carboxylate dehydrogenase: G3M56_011350.
- (S)-1-Pyrroline-5-carboxylate <=> L-Glutamate. (S)-1-Pyrroline-5-carboxylate + NADP+ + 2 H2O <=> L-Glutamate + NADPH + H+ (R00708, EC 1.2.1.88). Catalysed by RHH-type transcriptional regulator, proline utilization regulon repressor / proline dehydrogenase / delta 1-pyrroline-5-carboxylate dehydrogenase: G3M56_011350.
- Pyruvate => L-Alanine. L-Alanine + NAD+ + H2O <=> Pyruvate + Ammonia + NADH + H+ (R00396, EC 1.4.1.1). Catalysed by alanine dehydrogenase: ald (G3M56_000640).
- L-Aspartate <=> Oxaloacetate. L-Aspartate + 2-Oxoglutarate <=> Oxaloacetate + L-Glutamate (R00355, EC 2.6.1.1). Catalysed by aspartate aminotransferase: G3M56_004630.
- L-Aspartate => Oxaloacetate. L-Aspartate + H2O + Oxygen <=> Oxaloacetate + Ammonia + Hydrogen peroxide (R00357, EC 1.4.3.16). Catalysed by L-aspartate oxidase: nadB (G3M56_001060).
- L-Asparagine => L-Aspartate. L-Asparagine + H2O <=> L-Aspartate + Ammonia (R00485, EC 3.5.1.1). Catalysed by L-asparaginase: G3M56_005610.
- L-Aspartate => N6-(1,2-Dicarboxyethyl)-AMP. GTP + IMP + L-Aspartate <=> GDP + Orthophosphate + N6-(1,2-Dicarboxyethyl)-AMP (R01135, EC 6.3.4.4). Catalysed by adenylosuccinate synthase: G3M56_010855.
- N6-(1,2-Dicarboxyethyl)-AMP => Fumarate. N6-(1,2-Dicarboxyethyl)-AMP <=> Fumarate + AMP (R01083, EC 4.3.2.2). Catalysed by adenylosuccinate lyase: G3M56_000355.
- L-Aspartate => N-Carbamoyl-L-aspartate. Carbamoyl phosphate + L-Aspartate <=> Orthophosphate + N-Carbamoyl-L-aspartate (R01397, EC 2.1.3.2). Catalysed by aspartate carbamoyltransferase catalytic subunit: G3M56_012265.
- L-Aspartate => N-(L-Arginino)succinate. ATP + L-Citrulline + L-Aspartate <=> AMP + Diphosphate + N-(L-Arginino)succinate (R01954, EC 6.3.4.5). Catalysed by argininosuccinate synthase: G3M56_008275.
- N-(L-Arginino)succinate => Fumarate. N-(L-Arginino)succinate <=> Fumarate + L-Arginine (R01086, EC 4.3.2.1). Catalysed by argininosuccinate lyase: argH (G3M56_013675).
